# Tryptophan metabolism - Roseinatronobacter bogoriensis subsp. barguzinensis
KEGG pathway rbg00380
Organism: Roseinatronobacter bogoriensis subsp. barguzinensis (Prokaryotes > Bacteria > Alphaproteobacteria > Roseinatronobacter)
Projected from a reference pathway through KEGG orthologs, so not all of it need apply to this organism.
Class: Metabolism > Amino acid metabolism

[Reactions]
L-Formylkynurenine => L-Kynurenine. L-Formylkynurenine + H2O <=> Formate + L-Kynurenine (R01959, EC 3.5.1.9). Catalysed by arylformamidase: BG454_16345.
3-Hydroxy-L-kynurenine => 3-Hydroxyanthranilate. 3-Hydroxy-L-kynurenine + H2O <=> 3-Hydroxyanthranilate + L-Alanine (R02668, EC 3.7.1.3). Catalysed by kynureninase: kynU (BG454_09440).
3-Hydroxyanthranilate => Cinnavalininate. 2 3-Hydroxyanthranilate + 4 Oxygen <=> Cinnavalininate + 2 Superoxide + 2 Hydrogen peroxide + 2 H+ (R02670, EC 1.11.1.21). Catalysed by catalase-peroxidase: katG (BG454_08905).
Indole-3-acetaldehyde => Indole-3-acetate. Indole-3-acetaldehyde + NAD+ + H2O <=> Indole-3-acetate + NADH + H+ (R02678, EC 1.2.1.3). Catalysed by aldehyde dehydrogenase (NAD+): BG454_03895, BG454_09750, BG454_18380, BG454_07550.
(Indol-3-yl)acetamide => Indole-3-acetate. (Indol-3-yl)acetamide + H2O <=> Indole-3-acetate + Ammonia (R03096, EC 3.5.1.4). Catalysed by amidase: BG454_07685.
3-Indoleacetonitrile => (Indol-3-yl)acetamide. (Indol-3-yl)acetamide <=> 3-Indoleacetonitrile + H2O (R04020, EC 4.2.1.84). Catalysed by nitrile hydratase subunit alpha: nthA (BG454_15865); nitrile hydratase subunit beta: nthB (BG454_15860).
L-Formylkynurenine => Formylanthranilate. L-Formylkynurenine + H2O <=> Formylanthranilate + L-Alanine (R03936, EC 3.7.1.3). Catalysed by kynureninase: kynU.
Formylanthranilate => Anthranilate. Formylanthranilate + H2O <=> Formate + Anthranilate (R00988, EC 3.5.1.9). Catalysed by arylformamidase: BG454_16345.
L-Kynurenine => Anthranilate. L-Kynurenine + H2O <=> Anthranilate + L-Alanine (R00987, EC 3.7.1.3). Catalysed by kynureninase: kynU.
2-Oxoadipate => Glutaryl-CoA. 2-Oxoadipate + CoA + NAD+ <=> Glutaryl-CoA + CO2 + NADH + H+ (R01933, EC 1.2.1.-). Catalysed by dihydrolipoyl dehydrogenase: lpdA (BG454_09590), lpdA (BG454_02825); 2-oxoglutarate dehydrogenase E2 component (dihydrolipoamide succinyltransferase): BG454_09580.
Glutaryl-CoA => Crotonoyl-CoA. Glutaryl-CoA + Electron-transferring flavoprotein <=> Crotonoyl-CoA + Reduced electron-transferring flavoprotein + CO2 (R02488, EC 1.3.8.6). Catalysed by glutaryl-CoA dehydrogenase: BG454_11765.
Crotonoyl-CoA => (S)-3-Hydroxybutanoyl-CoA. (S)-3-Hydroxybutanoyl-CoA <=> Crotonoyl-CoA + H2O (R03026, EC 4.2.1.17). Catalysed by 3-hydroxyacyl-CoA dehydrogenase / enoyl-CoA hydratase / 3-hydroxybutyryl-CoA epimerase: BG454_08610, BG454_14565.
(S)-3-Hydroxybutanoyl-CoA => Acetoacetyl-CoA. (S)-3-Hydroxybutanoyl-CoA + NAD+ <=> Acetoacetyl-CoA + NADH + H+ (R01975, EC 1.1.1.35). Catalysed by 3-hydroxyacyl-CoA dehydrogenase / enoyl-CoA hydratase / 3-hydroxybutyryl-CoA epimerase: BG454_08610, BG454_14565.
Acetoacetyl-CoA => Acetyl-CoA. 2 Acetyl-CoA <=> CoA + Acetoacetyl-CoA (R00238, EC 2.3.1.9). Catalysed by acetyl-CoA C-acetyltransferase: BG454_16030, BG454_16335, BG454_08615, BG454_17670, BG454_14570, BG454_11175.
5-Hydroxy-N-formylkynurenine => 5-Hydroxykynurenine. 5-Hydroxy-N-formylkynurenine + H2O <=> 5-Hydroxykynurenine + Formate (R04911, EC 3.5.1.9). Catalysed by arylformamidase: BG454_16345.
5-Hydroxyindoleacetaldehyde => 5-Hydroxyindoleacetate. 5-Hydroxyindoleacetaldehyde + NAD+ + H2O <=> 5-Hydroxyindoleacetate + H+ + NADH (R04903, EC 1.2.1.3). Catalysed by aldehyde dehydrogenase (NAD+): BG454_03895, BG454_09750, BG454_18380, BG454_07550.
